Organism: Rattus norvegicus (translated from human by orthology)
Evidence: text mining, prediction, high-throughput screens or automatic expansion of pathway diagrams; not curated as such by hand

Text-mined or predicted regulation:
1. Transcription factors without a cited paper, each regulates transcription of [this gene product]: A0A8I5ZMQ8, A6IHU9, E2f4, Ets1, Foxa1, Mitf [PAZAR, DoRothEA confidence D]; A6IXY6 [ENCODE-proximal]; Gata3 [JASPAR, PAZAR, DoRothEA confidence C]

Target: Rtcb
Identifier: A0A8I6AI02